Organism: Streptomyces violaceus subsp. violarus. Proteins placed by automatic annotation (unreviewed entries).

Sub-pathway: AMP from ADP
Step 1 of 1: adenylate kinase (EC 2.7.4.3). Genes: adk (FHS41_002850, A0A7W4ZPU3)
  AMP + ATP = 2 ADP [RHEA:12973]

Sub-pathway: AMP from adenine
Step 1 of 1: adenine phosphoribosyltransferase (EC 2.4.2.7). Genes: apt (FHS41_006209, A0A7W4ZW07)
  AMP + diphosphate = 5-phospho-alpha-D-ribose 1-diphosphate + adenine [RHEA:16609]

Pathway: AMP biosynthesis via salvage pathway (purine metabolism) in Streptomyces violaceus subsp. violarus.
